Pyrimidine salvage in Corynebacterium diphtheriae NCTC11397

Genome GCF_001457455.1 (Actinomycetota); 7 of 11 orthologous groups present.

- Cdd, Cytidine deaminase (COG0295; EC 3.5.4.5): AT687_RS09585 (WP_014319329.1, 140 aa)
  (1) cytidine + H2O + H(+) = uridine + NH4(+). (2) 2'-deoxycytidine + H2O + H(+) = 2'-deoxyuridine + NH4(+)
- Upp, Uracil phosphoribosyltransferase (COG0035; EC 2.4.2.9): AT687_RS02800 (WP_004567014.1, 211 aa)
  UMP + diphosphate = 5-phospho-alpha-D-ribose 1-diphosphate + uracil
- PyrR, Uracil phosphoribosyltransferase (COG2065; EC 2.4.2.9): AT687_RS06460 (WP_014306935.1, 190 aa)
  UMP + diphosphate = 5-phospho-alpha-D-ribose 1-diphosphate + uracil
- DeoA, Thymidine phosphorylase (COG0213; EC 2.4.2.4): AT687_RS09580 (WP_014319328.1, 427 aa)
  thymidine + phosphate = 2-deoxy-alpha-D-ribose 1-phosphate + thymine
- NrdB, Ribonucleotide reductase beta subunit (COG0208; EC 1.17.4.1): AT687_RS08975 (WP_014308636.1, 328 aa), AT687_RS09365 (WP_010935437.1, 341 aa)
  a 2'-deoxyribonucleoside 5'-diphosphate + [thioredoxin]-disulfide + H2O = a ribonucleoside 5'-diphosphate + [thioredoxin]-dithiol
- NrdA, Ribonucleotide reductase alpha subunit (COG0209; EC 1.17.4.1): AT687_RS08985 (WP_014308637.1, 715 aa)
  a 2'-deoxyribonucleoside 5'-diphosphate + [thioredoxin]-disulfide + H2O = a ribonucleoside 5'-diphosphate + [thioredoxin]-dithiol
- URH1, Pyrimidine-specific ribonucleoside hydrolase (COG1957; EC 3.2.2.8): AT687_RS07185 (WP_003851913.1, 319 aa), AT687_RS08525 (WP_014319243.1, 312 aa), AT687_RS11390 (WP_010935774.1, 331 aa)
  a pyrimidine ribonucleoside + H2O = a pyrimidine nucleobase + D-ribose
Not found in this genome: SsnA (COG0402), Udk (COG0572), Tdk (COG1435), Udp (COG2820)
